NAD(+) biosynthesis in Mobiluncus curtisii ATCC 43063

Class: Cofactor biosynthesis. Proteins placed by automatic annotation (unreviewed entries).

Sub-pathway: iminoaspartate from L-aspartate (oxidase route)
Step 1 of 1: L-aspartate oxidase (EC 1.4.3.16). Genes: nadB (HMPREF0573_10520, D6ZJE0)
  L-aspartate + O2 = iminosuccinate + H2O2 [RHEA:25876]

Sub-pathway: nicotinate D-ribonucleotide from nicotinate
Step 1 of 1: nicotinate phosphoribosyltransferase (EC 6.3.4.21). Genes: pncB (HMPREF0573_10095, D6ZI65)
  5-phospho-alpha-D-ribose 1-diphosphate + nicotinate + ATP + H2O = nicotinate beta-D-ribonucleotide + ADP + phosphate + diphosphate [RHEA:36163]

Sub-pathway: nicotinate D-ribonucleotide from quinolinate
Step 1 of 1: nicotinate-nucleotide diphosphorylase (carboxylating) (EC 2.4.2.19). Genes: nadC (HMPREF0573_10519, D6ZJD9)
  nicotinate beta-D-ribonucleotide + CO2 + diphosphate = quinolinate + 5-phospho-alpha-D-ribose 1-diphosphate + 2 H(+) [RHEA:12733]

Sub-pathway: deamido-NAD(+) from nicotinate D-ribonucleotide
Step 1 of 1: nicotinate-nucleotide adenylyltransferase (EC 2.7.7.18). Genes: nadD (HMPREF0573_11350, D6ZGB1)
  nicotinate beta-D-ribonucleotide + ATP + H(+) = deamido-NAD(+) + diphosphate [RHEA:22860]

Sub-pathway: NAD(+) from deamido-NAD(+) (L-Gln route)
Step 1 of 1: NAD(+) synthase (glutamine-hydrolyzing) (EC 6.3.5.1). Genes: HMPREF0573_10902 (D6ZKH2)
  deamido-NAD(+) + L-glutamine + ATP + H2O = L-glutamate + AMP + diphosphate + NAD(+) + H(+) [RHEA:24384]

Not placed at a step:
Other members. Genes: nadA (HMPREF0573_10521, D6ZJE1)
